Organism: Micromonospora globispora. Proteins placed by automatic annotation (unreviewed entries).

Sub-pathway: 2-oxobutanoate from pyruvate
Step 1 of 3: (R)-citramalate synthase (EC 2.3.3.21). Genes: DLJ46_05260 (A0A317KD75)
  pyruvate + acetyl-CoA + H2O = (3R)-citramalate + CoA + H(+) [RHEA:19045]

Sub-pathway: L-isoleucine from 2-oxobutanoate
Step 1 of 4: acetolactate synthase (EC 2.2.1.6). Genes: DLJ46_28625 (A0A317JSZ6), DLJ46_28630 (A0A317JU87)
  2 pyruvate + H(+) = (2S)-2-acetolactate + CO2 [RHEA:25249]
Step 2 of 4: ketol-acid reductoisomerase (NADP(+)) (EC 1.1.1.86); ketol-acid reductoisomerase [NAD(P)(+)] (EC 1.1.1.383). Genes: ilvC (DLJ46_28620, A0A317JT02)
  (2R)-2,3-dihydroxy-3-methylbutanoate + NADP(+) = (2S)-2-acetolactate + NADPH + H(+) [RHEA:22068]
  (2R,3R)-2,3-dihydroxy-3-methylpentanoate + NADP(+) = (S)-2-ethyl-2-hydroxy-3-oxobutanoate + NADPH + H(+) [RHEA:13493]
Step 3 of 4: dihydroxy-acid dehydratase (EC 4.2.1.9). Genes: ilvD (DLJ46_00950, A0A317KJR7)
  (2R)-2,3-dihydroxy-3-methylbutanoate = 3-methyl-2-oxobutanoate + H2O [RHEA:24809]
  (2R,3R)-2,3-dihydroxy-3-methylpentanoate = (S)-3-methyl-2-oxopentanoate + H2O [RHEA:27694]
Step 4 of 4: branched-chain-amino-acid transaminase (EC 2.6.1.42). Genes: DLJ46_05235 (A0A317KHU4)
  L-valine + 2-oxoglutarate = 3-methyl-2-oxobutanoate + L-glutamate [RHEA:24813]
  L-leucine + 2-oxoglutarate = 4-methyl-2-oxopentanoate + L-glutamate [RHEA:18321]
  L-isoleucine + 2-oxoglutarate = (S)-3-methyl-2-oxopentanoate + L-glutamate [RHEA:24801]

Pathway: L-isoleucine biosynthesis (amino-acid biosynthesis) in Micromonospora globispora.
